Organism: Roseibium hamelinense. Proteins placed by automatic annotation (unreviewed entries).

Sub-pathway: heme A from heme O
Step 1 of 1: heme a synthase (EC 1.17.99.9). Genes: ctaA (JM93_00181, A0A562THJ2)
  Fe(II)-heme o + 2 A + H2O = Fe(II)-heme a + 2 AH2 [RHEA:63388]

Pathway: heme A biosynthesis (porphyrin-containing compound metabolism) in Roseibium hamelinense.
